Organism: Aneurinibacillus soli. Proteins placed by automatic annotation (unreviewed entries).

Sub-pathway: UMP from uracil
Step 1 of 1: uracil phosphoribosyltransferase (EC 2.4.2.9). Genes: upp (CB4_00585, A0A0U5ARL1)
  UMP + diphosphate = 5-phospho-alpha-D-ribose 1-diphosphate + uracil [RHEA:13017]

Pathway: UMP biosynthesis via salvage pathway (pyrimidine metabolism) in Aneurinibacillus soli.
